# RNA biosynthesis > RNA polymerase III-dependent transcription > TFIIIc transcription factor complex

Organism: Solanum lycopersicum
Source: MapMan bin assignment (PLAZA 5.0)

RNA biosynthesis > RNA polymerase III-dependent transcription > TFIIIc transcription factor complex > component TFC1/Tau95 (1):
Solyc12g011180.3

RNA biosynthesis > RNA polymerase III-dependent transcription > TFIIIc transcription factor complex > component TFC2/YY1 (1):
LOC101256661

RNA biosynthesis > RNA polymerase III-dependent transcription > TFIIIc transcription factor complex > promotor-binding component TFC3 (1):
LOC101258404

RNA biosynthesis > RNA polymerase III-dependent transcription > TFIIIc transcription factor complex > component TFC4/Tau131 (1):
LOC101258763

RNA biosynthesis > RNA polymerase III-dependent transcription > TFIIIc transcription factor complex > component TFC7/Tau55 (1):
- LOC101251492 (uncharacterized LOC101251492)

Identifier: 15.4.4
Parent bin: RNA biosynthesis > RNA polymerase III-dependent transcription
Child terms with annotated genes: RNA biosynthesis > RNA polymerase III-dependent transcription > TFIIIc transcription factor complex > component TFC1/Tau95 (1); RNA biosynthesis > RNA polymerase III-dependent transcription > TFIIIc transcription factor complex > component TFC2/YY1 (1); RNA biosynthesis > RNA polymerase III-dependent transcription > TFIIIc transcription factor complex > promotor-binding component TFC3 (1); RNA biosynthesis > RNA polymerase III-dependent transcription > TFIIIc transcription factor complex > component TFC4/Tau131 (1); RNA biosynthesis > RNA polymerase III-dependent transcription > TFIIIc transcription factor complex > component TFC7/Tau55 (1)
